Slc12a8
Organism: Mus musculus (translated from human by orthology)
Identifier: Q8VI23
Protein name: Solute carrier family 12 member 8

Regulation collected from pathway and interaction resources:
1. Ar (Androgen receptor) regulates transcription of Slc12a8 [HTRIdb; PMID 20610535]